MapMan bin: Carbohydrate metabolism > fermentation > acetic acid biosynthesis > alcohol dehydrogenase (ADH)
Species: Vaccinium macrocarpon
Database: MapMan bin assignment (PLAZA 5.0)
Identifier: 3.11.1.2
Parent bin: Carbohydrate metabolism > fermentation > acetic acid biosynthesis

Genes assigned to this bin (7):
vmacro12817, vmacro12818, vmacro00895, vmacro12866, vmacro12867, vmacro00892, vmacro00899
